IMP biosynthesis via salvage pathway in Pleomorphomonas diazotrophica

Class: Purine metabolism. Proteins placed by automatic annotation (unreviewed entries).

Sub-pathway: IMP from hypoxanthine
Step 1 of 1: hypoxanthine phosphoribosyltransferase (EC 2.4.2.8). Genes: hpt (CXZ10_16580, A0A1I4RTU6)
  GMP + diphosphate = guanine + 5-phospho-alpha-D-ribose 1-diphosphate [RHEA:25424]
  IMP + diphosphate = hypoxanthine + 5-phospho-alpha-D-ribose 1-diphosphate [RHEA:17973]
